MapMan bin: Protein homeostasis > proteolysis > metallopeptidase activities > M10-class metalloprotease (Matrixin)
Species: Lactuca sativa
Database: MapMan bin assignment (PLAZA 5.0)
Identifier: 19.4.5.3
Parent bin: Protein homeostasis > proteolysis > metallopeptidase activities

Genes assigned to this bin (13):
Lsat_1_v5_gn_3_125141, Lsat_1_v5_gn_3_125261, Lsat_1_v5_gn_3_125341, Lsat_1_v5_gn_3_125760, Lsat_1_v5_gn_3_125940, Lsat_1_v5_gn_3_128240, Lsat_1_v5_gn_4_6101, Lsat_1_v5_gn_5_73220, Lsat_1_v5_gn_5_73240, Lsat_1_v5_gn_5_73280, Lsat_1_v5_gn_6_17901, Lsat_1_v5_gn_6_90820, Lsat_1_v5_gn_9_112280
